Carbohydrate-active enzymes of one genome, by CAZy family (locus or protein name [GenBank protein]).
Glycoside Hydrolases (GH) in 50 proteins; GlycosylTransferases (GT) in 43 proteins; Carbohydrate Esterases (CE) in 3 proteins; Carbohydrate-Binding Modules (CBM) in 10 proteins

GH1
  R3O63_04095 (BglA) [WXX33245.1]
  R3O63_06185 [WXX33624.1]
  R3O63_04870 [WXX33391.1]
GH2
  R3O63_17075 [WXX31499.1]
GH3
  R3O63_07780 (BglX) [WXX33925.1]
  R3O63_13370 (NagZ) [WXX30796.1]
GH4
  R3O63_00090 [WXX32500.1]
  R3O63_12555 [WXX30644.1]
GH8
  R3O63_00945 (BcsZ) [WXX32661.1]
GH13
  R3O63_00710 (MalS) [WXX32618.1]
  R3O63_08950 (AmyA) [WXX34138.1]
  R3O63_19640 (TreC) [WXX31971.1]
  R3O63_19665 [WXX31976.1]
GH18+CBM5+CBM5
  R3O63_14475 [WXX31007.1]
GH19
  R3O63_13075 [WXX30741.1]
GH19+CBM73
  R3O63_14465 [WXX31005.1]
GH23
  R3O63_10010 (EmtA) [WXX34340.1]
  R3O63_05885 (MltF) [WXX33567.1]
  R3O63_03775 (MltC) [WXX34609.1]
  R3O63_14470 (IagB) [WXX31006.1]
  R3O63_18965 (SltY) [WXX31848.1]
  R3O63_09680 [WXX34275.1]
GH23+CBM50+CBM50
  R3O63_17895 (MltD) [WXX31650.1]
GH24
  R3O63_05455 [WXX33496.1]
GH31
  R3O63_14795 [WXX31070.1]
  R3O63_21685 [WXX32348.1]
GH32
  R3O63_17605 [WXX31601.1]
GH37
  R3O63_01010 [WXX32674.1]
  R3O63_10060 [WXX34350.1]
GH38
  R3O63_15280 (MngB) [WXX31160.1]
  R3O63_19660 [WXX31975.1]
GH43
  R3O63_18385 [WXX31736.1]
GH73
  R3O63_13495 (FlgJ) [WXX30821.1]
GH77
  R3O63_01530 (MalQ) [WXX32772.1]
GH88
  R3O63_15425 [WXX31188.1]
  R3O63_03295 [WXX33096.1]
GH102
  R3O63_04430 (MltA) [WXX33305.1]
GH103
  R3O63_04950 (MltB) [WXX33407.1]
GH104
  R3O63_09600 [WXX34260.1]
GH105
  R3O63_09260 [WXX34196.1]
GH154
  R3O63_03285 [WXX33094.1]
  R3O63_15435 [WXX31190.1]
GH186
  R3O63_11150 [WXX34554.1]
  R3O63_13655 (MdoG) [WXX30852.1]
GHnc
  R3O63_00715 [WXX32619.1]
  R3O63_00140 [WXX32510.1]
  R3O63_13420 (YceG) [WXX30806.1]
GT2
  R3O63_17340 [WXX31549.1]
  R3O63_13650 (MdoH) [WXX30851.1]
  R3O63_01180 [WXX32706.1]
  R3O63_00525 [WXX32583.1]
  R3O63_09730 [WXX34285.1]
  R3O63_00935 (BcsA) [WXX32659.1]
  R3O63_08055 (WcaA) [WXX33976.1]
  R3O63_00485 [WXX32575.1]
  R3O63_08075 (WcaE) [WXX33980.1]
GT4
  R3O63_08100 (WcaI) [WXX33983.1]
  R3O63_00455 [WXX32569.1]
  R3O63_08130 (WcaL) [WXX33989.1]
GT5
  R3O63_01475 (GlgA) [WXX32761.1]
GT8
  R3O63_00470 [WXX32572.1]
  R3O63_00475 [WXX32573.1]
  R3O63_00465 [WXX32571.1]
GT9
  R3O63_00480 (RfaQ) [WXX32574.1]
  R3O63_00500 (RfaF) [WXX32578.1]
  R3O63_00495 (RfaC) [WXX32577.1]
GT19
  R3O63_18035 (LpxB) [WXX31670.1]
GT20
  R3O63_09145 (OtsA) [WXX34174.1]
GT26
  R3O63_22060 (WecG) [WXX32409.1]
GT28
  R3O63_18485 (MurG) [WXX31756.1]
GT30
  R3O63_00450 (WaaA) [WXX32568.1]
GT35
  R3O63_01525 (MalP) [WXX32771.1]
  R3O63_01480 (GlgP) [WXX32762.1]
GT41
  R3O63_08975 [WXX34143.1]
GT51
  R3O63_06035 (PbpC) [WXX33596.1]
  R3O63_02500 (MtgA) [WXX32948.1]
  R3O63_01620 (MrcA) [WXX32790.1]
  R3O63_18195 (MrcB) [WXX31701.1]
GT52
  R3O63_00175 [WXX32517.1]
GT56
  R3O63_22070 [WXX32411.1]
GT111
  R3O63_08160 [WXX33995.1]
GT119
  R3O63_15755 (MrdB) [WXX31244.1]
  R3O63_18490 (FtsW) [WXX31757.1]
GT120
  R3O63_22065 (WzyE) [WXX32410.1]
GT121
  R3O63_00490 [WXX32576.1]
GTnc
  R3O63_13000 [WXX30727.1]
  R3O63_17345 (fragment) [WXX31550.1]
  R3O63_08065 (WcaC) [WXX33978.1]
GTnc+GT25
  R3O63_17355 [WXX31552.1]
CE8
  R3O63_15065 [WXX31124.1]
CE9
  R3O63_15595 (NagA) [WXX31220.1]
CE11
  R3O63_18455 (LpxC) [WXX31750.1]
CBM34+GH13
  R3O63_16845 (MalZ) [WXX31453.1]
CBM48+GH13
  R3O63_01465 (GlgX) [WXX32759.1]
  R3O63_01460 (GlgB) [WXX32758.1]
CBM50
  R3O63_09355 (MepM) [WXX34215.1]
  R3O63_04165 (ActS) [WXX33258.1]
  R3O63_04730 (NlpD) [WXX33364.1]
  R3O63_05140 (LysM) [WXX33438.1]

Together, these records describe Citrobacter koseri 44VAs_B2.